Clusters of the STRING functional association network
Organism: Zea mays

Proline metabolic process, and Urea transmembrane transport: DUR3, A0A1D6ELM0, A0A1D6EVG5, A0A1D6FNZ7, A0A1D6G8E7, A0A1D6KX35, A0A1D6M5N6, A0A1D6MB64, AMADH2, B6STU5_MAIZE
Glutamate 5-kinase activity: A0A1D6ELM0, A0A1D6FNZ7, A0A1D6G8E7, A0A1D6KX35, A0A1D6M5N6
Diaminopimelate metabolic process, and Alanine metabolism: A0A1D6DQM6, A0A1D6ECN9, A0A1D6EGL3, A0A1D6ENN1, A0A1D6FE90, A0A1D6HMB7, A0A1D6HR58, A0A1D6IIA2, A0A1D6JME4, LOC103632470, A0A1D6JZR5, A0A1D6K059, A0A1D6KVL0, A0A1D6LCF8, A0A1D6LFA2, A0A1D6LW70, A0A1D6NI26, A0A1D6P2B2, Pco102509, B4FT32_MAIZE, B4FVI8_MAIZE, IDP1447
Diaminopimelate metabolic process, and glycine:2-oxoglutarate aminotransferase activity: A0A1D6DQM6, A0A1D6EGL3, A0A1D6FE90, A0A1D6HR58, A0A1D6IIA2, A0A1D6JME4, LOC103632470, A0A1D6JZR5, A0A1D6K059, A0A1D6LCF8, A0A1D6LW70, A0A1D6P2B2, Pco102509, B4FT32_MAIZE, B4FVI8_MAIZE, IDP1447
Mixed, incl. Diaminopimelate epimerase, and Diaminopimelate decarboxylase activity: A0A1D6DQM6, A0A1D6EGL3, A0A1D6IIA2, LOC103632470, A0A1D6JZR5, A0A1D6LCF8, Pco102509, B4FT32_MAIZE, B4FVI8_MAIZE, IDP1447
Diaminopimelate epimerase, active site, and LL-diaminopimelate aminotransferase/aminotransferase ALD1: LOC103632470, A0A1D6JZR5, Pco102509, B4FT32_MAIZE, B4FVI8_MAIZE
2-hydroxyglutarate dehydrogenase activity, and Phosphoenolpyruvate carboxylase activity: A0A1D6FIZ6, A0A1D6K2C6, A0A1D6N987, A0A1D6NGF1, A0A1D6QPS9, K7V4E4_MAIZE
Mixed, incl. Saccharopine dehydrogenase activity, and Aromatic-L-amino-acid decarboxylase: A0A1D6HVX1, Cl244_1, A0A1D6KIG0, A0A1D6LYD8, A0A1D6MRA3, A0A1D6P1W7, B6SWT3_MAIZE
Methionine metabolic process, and S-adenosylmethionine metabolic process: A0A1D6EGN6, A0A1D6FHW2, A0A1D6GER4, A0A1D6GER5, Cl345_1a, TIDP2999, A0A1D6GMP0, Pco076481, A0A1D6I2D1, A0A1D6I4T8, A0A1D6I5Q5, A0A1D6IRD6, A0A1D6K384, A0A1D6K483, LOC103645417, A0A1D6KVU7, A0A1D6LBY0, A0A1D6N2B1, Cl754_1a, Hmt4, A0A1D6NGX8, Pco146545, Cgs1, A0A1D6PYD8, A0A1D6Q023, A0A1D6Q024, A0A1X7YHF6, B4FA80_MAIZE, B4FKF4_MAIZE, B4FR08_MAIZE, Gpm602a, TIDP3524, B8A068_MAIZE, Csu503(met), C0PHR4_MAIZE, K7V8M3_MAIZE, K7W6K8_MAIZE, AKHSDH1, AKHSDH2, HMT-4, HMT-3, HMT-2, HMT-1, Csu134
Methionine metabolic process, and S-adenosylmethionine metabolic process: A0A1D6EGN6, A0A1D6FHW2, A0A1D6GER4, A0A1D6GER5, TIDP2999, A0A1D6GMP0, Pco076481, A0A1D6I2D1, A0A1D6I4T8, A0A1D6I5Q5, A0A1D6IRD6, A0A1D6K384, A0A1D6K483, LOC103645417, A0A1D6KVU7, A0A1D6N2B1, Hmt4, A0A1D6NGX8, Pco146545, Cgs1, A0A1D6PYD8, A0A1X7YHF6, B4FKF4_MAIZE, B4FR08_MAIZE, Gpm602a, TIDP3524, B8A068_MAIZE, Csu503(met), C0PHR4_MAIZE, K7V8M3_MAIZE, K7W6K8_MAIZE, AKHSDH1, AKHSDH2, HMT-4, HMT-3, HMT-2, HMT-1, Csu134
Methionine metabolic process, and S-adenosylmethionine metabolic process: A0A1D6EGN6, A0A1D6FHW2, A0A1D6GER4, A0A1D6GER5, TIDP2999, A0A1D6GMP0, Pco076481, A0A1D6I5Q5, A0A1D6IRD6, A0A1D6K384, A0A1D6K483, LOC103645417, A0A1D6KVU7, Hmt4, Pco146545, Cgs1, A0A1D6PYD8, A0A1X7YHF6, B4FKF4_MAIZE, B4FR08_MAIZE, Gpm602a, TIDP3524, B8A068_MAIZE, Csu503(met), C0PHR4_MAIZE, K7V8M3_MAIZE, K7W6K8_MAIZE, AKHSDH1, AKHSDH2, HMT-3, HMT-2, HMT-1
Methionine metabolic process, and Adenosylhomocysteinase-like: A0A1D6EGN6, A0A1D6FHW2, TIDP2999, A0A1D6GMP0, Pco076481, A0A1D6I5Q5, A0A1D6IRD6, A0A1D6K384, LOC103645417, A0A1D6KVU7, Hmt4, Cgs1, A0A1X7YHF6, B4FKF4_MAIZE, Gpm602a, TIDP3524, B8A068_MAIZE, Csu503(met), C0PHR4_MAIZE, AKHSDH1, AKHSDH2, HMT-3, HMT-2, HMT-1
Selenocompound metabolism, and Betaine-homocysteine S-methyltransferase, BHMT: A0A1D6EGN6, TIDP2999, A0A1D6GMP0, LOC103645417, A0A1D6KVU7, Hmt4, Cgs1, A0A1X7YHF6, Gpm602a, TIDP3524, B8A068_MAIZE, Csu503(met), C0PHR4_MAIZE, AKHSDH1, AKHSDH2, HMT-3, HMT-2, HMT-1
S-methyltransferase activity, and Cys/Met metabolism, pyridoxal phosphate-dependent enzyme: A0A1D6EGN6, LOC103645417, A0A1D6KVU7, Hmt4, Cgs1, Gpm602a, TIDP3524, Csu503(met), C0PHR4_MAIZE, AKHSDH1, HMT-3, HMT-2, HMT-1
Adenosylhomocysteinase-like, and S-methyltransferase activity: A0A1D6EGN6, Cgs1, Gpm602a, TIDP3524, Csu503(met), C0PHR4_MAIZE, HMT-3, HMT-1
Methylenetetrahydrofolate reductase NADH activity, and S-adenosylmethionine synthetase: A0A1D6GER4, A0A1D6GER5, A0A1D6K483, A0A1D6PYD8, K7V8M3_MAIZE
Homoserine biosynthetic process: Cl345_1a, Cl754_1a, A0A1D6Q023, A0A1D6Q024, B4FA80_MAIZE
Cysteine biosynthetic process from serine, and Selenium binding: LOC103631673, A0A1D6EB44, A0A1D6JTA1, Cl122_1, Sat3, A0A1D6NVE7, A0A1D6NW35, B4F947_MAIZE, Pco084514(44), B4FIW6_MAIZE, Sat2, Sat1, Pco084394, B6UB52_MAIZE, C0PCX2_MAIZE, Pco110275(751), K7V6Z2_MAIZE
Serine O-acyltransferase activity, and L-serine metabolic process: LOC103631673, A0A1D6JTA1, Sat3, A0A1D6NVE7, B4F947_MAIZE, B4FIW6_MAIZE, Sat1, Pco084394, B6UB52_MAIZE, Pco110275(751)
Mixed, incl. D-serine metabolic process, and L-phosphoserine phosphatase activity: Sat3, B4F947_MAIZE, B4FIW6_MAIZE, Pco084394, Pco110275(751)
Selenium binding, and Sulfide oxidation: Cl122_1, A0A1D6NW35, Pco084514(44), C0PCX2_MAIZE, K7V6Z2_MAIZE
Mixed, incl. Hydrogen sulfide biosynthetic process, and Phosphoadenosine phosphosulphate reductase: Aprl2, A0A1D6GRI6, Aprl1, Si946019d11, A0A1D6IHF6, A0A1D6J7F9, A0A1D6JVM1, A0A1D6KW67, A0A1D6LVS1, A0A1D6MPZ6, A0A1D6N5L3, A0A1D6N8Y1, A0A1D6NVF0, A0A1D6PI35, A0A1D6PJQ4, A0A1D6PKP5, A0A1D6PZ77, A0A1D6Q6R4, A0A1D6Q9B2, A0A1D6QBR8, B4FLE8_MAIZE, B6SRJ5_MAIZE, C0HI86_MAIZE, C0P6J3_MAIZE, C0PFQ7_MAIZE, Pco070123, Cl1019_1, K7VJV9_MAIZE, K7W246_MAIZE, NIR
Mixed, incl. Hydrogen sulfide biosynthetic process, and Phosphoadenosine phosphosulphate reductase: Aprl2, A0A1D6GRI6, Aprl1, Si946019d11, A0A1D6IHF6, A0A1D6J7F9, A0A1D6JVM1, A0A1D6LVS1, A0A1D6MPZ6, A0A1D6N8Y1, A0A1D6PI35, A0A1D6PJQ4, A0A1D6PZ77, A0A1D6Q6R4, A0A1D6Q9B2, A0A1D6QBR8, B4FLE8_MAIZE, B6SRJ5_MAIZE, C0HI86_MAIZE, C0P6J3_MAIZE, C0PFQ7_MAIZE, Pco070123, Cl1019_1, K7VJV9_MAIZE, NIR
Hydrogen sulfide biosynthetic process, and Phosphoadenosine phosphosulphate reductase: Aprl2, A0A1D6GRI6, Aprl1, Si946019d11, A0A1D6IHF6, A0A1D6J7F9, A0A1D6MPZ6, A0A1D6PI35, A0A1D6PJQ4, A0A1D6PZ77, A0A1D6QBR8, B4FLE8_MAIZE, B6SRJ5_MAIZE, C0P6J3_MAIZE, C0PFQ7_MAIZE, Pco070123, Cl1019_1, K7VJV9_MAIZE, NIR
Hydrogen sulfide biosynthetic process, and Phosphoadenosine phosphosulphate reductase: Aprl2, Aprl1, Si946019d11, A0A1D6IHF6, A0A1D6J7F9, A0A1D6QBR8, B4FLE8_MAIZE, B6SRJ5_MAIZE, C0P6J3_MAIZE, C0PFQ7_MAIZE, Pco070123, Cl1019_1, K7VJV9_MAIZE, NIR
Sulfate reduction, and PUA-like domain: Aprl2, Aprl1, A0A1D6IHF6, C0P6J3_MAIZE, C0PFQ7_MAIZE, Cl1019_1
Amino acid salvage, and Methionine-oxo-acid transaminase activity: A0A1D6EHD0, A0A1D6H377, A0A1D6HUW8, A0A1D6J506, A0A1D6J5V5, A0A1D6JHK7, A0A1D6JPD5, A0A1D6KJW8, A0A1D6MJU6, A0A1D6MJU7, LOC100194257, A0A1D6MU53, A0A1D6PCG3, A0A1D6Q6Z2, IDP388, B6TMW7_MAIZE, IDI2, B6U3W8_MAIZE, B6UHF8_MAIZE
Amino acid salvage: A0A1D6EHD0, A0A1D6H377, A0A1D6J506, A0A1D6JHK7, A0A1D6KJW8, A0A1D6MJU6, LOC100194257, A0A1D6MU53, IDP388, B6TMW7_MAIZE, IDI2, B6U3W8_MAIZE, B6UHF8_MAIZE
L-methionine salvage from S-adenosylmethionine, and Methylthioadenosine nucleosidase activity: A0A1D6JHK7, A0A1D6KJW8, LOC100194257, IDP388, IDI2, B6UHF8_MAIZE
Methionine-oxo-acid transaminase activity, and Acireductone dioxygenase, eukaryotes: A0A1D6J506, A0A1D6MJU6, A0A1D6MU53, B6TMW7_MAIZE, B6U3W8_MAIZE
Mixed, incl. Cytosol aminopeptidase family, N-terminal domain, and Peptidase M1, alanyl aminopeptidase: A0A1D6DYV3, Pco101682(581), A0A1D6HQG8, LOC103637109, Csu842, Cys2
Nitrogen metabolism, and Ammonia transport: LOC103625883, NRT1.2, NAR2.2, A0A1D6FKN7, A0A1D6G2B5, LOC109939975, NAR2.1, A0A1D6HL75, A0A1D6JTN6, A0A1D6LBB3, A0A1D6NAT5, A0A1D6NFK0, B4F978_MAIZE, B4FL47_MAIZE, B4FRK2_MAIZE, Nrt2.2, B4FV06_MAIZE, Gln2, C0HFG5_MAIZE, Gln5, K7U9U9_MAIZE, K7V706_MAIZE, K7W753_MAIZE, NIA1_MAIZE, GLSF, GLN2, GLN6, GLN4, GS1-5, ASN1, GDH1, nrt2.2
Nitrogen metabolism, and Ammonia transport: LOC103625883, A0A1D6FKN7, A0A1D6G2B5, LOC109939975, A0A1D6HL75, A0A1D6JTN6, A0A1D6LBB3, A0A1D6NAT5, A0A1D6NFK0, B4F978_MAIZE, B4FL47_MAIZE, B4FRK2_MAIZE, Gln2, Gln5, K7U9U9_MAIZE, K7V706_MAIZE, K7W753_MAIZE, NIA1_MAIZE, GLSF, GLN2, GLN6, GLN4, GS1-5, ASN1, GDH1, nrt2.2
Nitrogen metabolism: A0A1D6FKN7, A0A1D6G2B5, LOC109939975, A0A1D6HL75, A0A1D6NAT5, A0A1D6NFK0, B4FL47_MAIZE, Gln2, Gln5, K7U9U9_MAIZE, NIA1_MAIZE, GLSF, GLN2, GLN6, GLN4, GS1-5, GDH1, nrt2.2
Nitrogen metabolism: A0A1D6FKN7, A0A1D6G2B5, A0A1D6NAT5, A0A1D6NFK0, B4FL47_MAIZE, Gln2, GLSF, GLN2, GLN6, GLN4, GS1-5, GDH1
Glutamate synthase central domain, and Glutamate dehydrogenase: A0A1D6NFK0, GLSF, GLN2, GLN4, GDH1
Acetamidase/Formamidase, and Glutamine synthetase, beta-Grasp domain: A0A1D6FKN7, A0A1D6NAT5, B4FL47_MAIZE, Gln2, GS1-5
Ferredoxin-nitrite reductase activity, and Nitrate assimilation: LOC109939975, A0A1D6HL75, Gln5, K7U9U9_MAIZE, NIA1_MAIZE, nrt2.2
Ammonium transporter, conserved site, and 1-aminocyclopropane-1-carboxylate metabolic process: LOC103625883, A0A1D6JTN6, B4FRK2_MAIZE, K7W753_MAIZE, ASN1
High-affinity nitrate transporter, and Ammonium transporter, conserved site: NRT1.2, NAR2.2, NAR2.1, Nrt2.2, B4FV06_MAIZE, C0HFG5_MAIZE
